Lipoprotein biosynthesis (diacylglyceryl transfer) in Hyphomonas beringensis

Class: Protein modification. Proteins placed by automatic annotation (unreviewed entries).

Member: phosphatidylglycerol--prolipoprotein diacylglyceryl transferase (EC 2.5.1.145). Genes: lgt (HY29_12570, A0A062UCB3)
  L-cysteinyl-[prolipoprotein] + a 1,2-diacyl-sn-glycero-3-phospho-(1'-sn-glycerol) = an S-1,2-diacyl-sn-glyceryl-L-cysteinyl-[prolipoprotein] + sn-glycerol 1-phosphate + H(+) [RHEA:56712]
